Peptidoglycan recycling in Nonomuraea polychroma

Class: Cell wall biogenesis. Proteins placed by automatic annotation (unreviewed entries).

Member: anhydro-N-acetylmuramic acid kinase (EC 2.7.1.170). Genes: anmK (EDD27_4963, A0A438M9E8)
  1,6-anhydro-N-acetyl-beta-muramate + ATP + H2O = N-acetyl-D-muramate 6-phosphate + ADP + H(+) [RHEA:24952]
